MPHOSPH10: predicted functional interactions
Reactome functional interaction network. Organism: Homo sapiens.

- MPHOSPH10 has a predicted functional interaction (classifier score) with AATF (0.91), ABT1 (0.89), BYSL (0.95), DDX56 (0.88), DIMT1 (0.91), DNTTIP2 (0.94), EBNA1BP2 (0.91), ESF1 (0.96), FSAF1 (0.89), LYAR (0.90), MRPS12 (0.89), NAT10 (0.91), NGDN (0.94), NOM1 (0.89), NPM3 (0.90), NSRP1 (0.89), PNO1 (0.97), REXO4 (0.89), RPS17 (0.89), RPS19 (0.89), RPS4X (0.89), RRP1B (0.95), RRS1 (0.89), RSL1D1 (0.89), SNRNP40 (0.91).